One subsystem of EMBL GEMs Inquilinus limosus, a genome-scale metabolic model of Inquilinus limosus: 177 reactions and 196 genes (part 1 of 2).
The model file names no subsystems; reactions are grouped by the subsystem or pathway that their identifiers have in BiGG, VMH, KEGG or MetaCyc, so a group may be only a fragment of its pathway.

reaction | equation | compartment | EC | gene rule | PMID
(R)-Propane-1,2-diol facilitated transport (periplasm) | (R)-Propane-1,2-diol [periplasm] <=> (R)-Propane-1,2-diol [cytosol] | several | - | - | -
2-Acyl-sn-glycero-3-phosphoethanolamine (n-C16:1) transporter via facilitated diffusion (periplasm) | 2-Acyl-sn-glycero-3-phosphoethanolamine (n-C16:1) [periplasm] => 2-Acyl-sn-glycero-3-phosphoethanolamine (n-C16:1) [cytosol] | several | - | - | -
2DHGLCNkt tpp | H+ [periplasm] + 2-Dehydro-D-gluconate [periplasm] => H+ [cytosol] + 2-Dehydro-D-gluconate [cytosol] | several | - | - | -
D Glycerate 2 phosphate phosphate antiporter periplasm | Phosphate [cytosol] + D-Glycerate 2-phosphate [periplasm] => D-Glycerate 2-phosphate [cytosol] + Phosphate [periplasm] | several | - | - | -
3,4DHBZ1t LPAREN pp RPAREN | H+ [periplasm] + 3,4-Dihydroxybenzoate [periplasm] <=> H+ [cytosol] + 3,4-Dihydroxybenzoate [cytosol] | several | - | WP_088153810.1 | -
3-hydroxypropionate transport via proton symport (periplasm) | 3-Hydroxypropanoate [cytosol] + H+ [cytosol] => 3-Hydroxypropanoate [periplasm] + H+ [periplasm] | several | - | - | -
3OXOADPt LPAREN pp RPAREN | H+ [periplasm] + 3-Oxoadipate [periplasm] <=> H+ [cytosol] + 3-Oxoadipate [cytosol] | several | - | WP_088150199.1 | -
3 Phospho D glycerate phosphate antiporter periplasm | Phosphate [cytosol] + 3-Phospho-D-glycerate [periplasm] => 3-Phospho-D-glycerate [cytosol] + Phosphate [periplasm] | several | - | - | -
4-hydroxybenzoaldehyde transport in via proton symport  (periplasm) | H+ [periplasm] + 4-Hydroxybenzaldehyde [periplasm] => H+ [cytosol] + 4-Hydroxybenzaldehyde [cytosol] | several | - | - | -
4 hydroxyphenylacetate transport in via proton symport periplasm | H+ [periplasm] + 4-Hydroxyphenylacetate [periplasm] => H+ [cytosol] + 4-Hydroxyphenylacetate [cytosol] | several | - | WP_088152488.1 or WP_088152523.1 or WP_088152817.1 or WP_088154204.1 | -
4-hydroxy-L-threonine transport | H+ [periplasm] + 4-Hydroxy-L-threonine [periplasm] <=> 4-Hydroxy-L-threonine [cytosol] + H+ [cytosol] | several | - | - | -
Acetaldehyde reversible transport (periplasm) | Acetaldehyde [periplasm] <=> Acetaldehyde [cytosol] | several | - | none (spontaneous) | -
Cisaconitate transport periplasm | Cis-Aconitate [periplasm] => Cis-Aconitate [cytosol] | several | - | - | -
O-Acetyl-L-serine export via facilitated transport | O-Acetyl-L-serine [cytosol] => O-Acetyl-L-serine [periplasm] | several | - | WP_088151113.1 or WP_088151838.1 or WP_088152517.1 | -
Acetate reversible transport via proton symport (periplasm) | Acetate [periplasm] + H+ [periplasm] <=> Acetate [cytosol] + H+ [cytosol] | several | - | WP_088150403.1 | -
Adenine transport via proton symport (reversible) (periplasm) | Adenine [periplasm] + H+ [periplasm] <=> Adenine [cytosol] + H+ [cytosol] | several | - | WP_088150308.1 | -
2-oxoglutarate reversible transport via symport (periplasm) | 2-Oxoglutarate [periplasm] + H+ [periplasm] <=> 2-Oxoglutarate [cytosol] + H+ [cytosol] | several | - | WP_088150199.1 or WP_088150740.1 | -
D-alanyl-D-alanine (DalaDala) transport via ABC system (periplasm) | ATP [cytosol] + H2O [cytosol] + D-Alanyl-D-alanine [periplasm] => ADP [cytosol] + D-Alanyl-D-alanine [cytosol] + H+ [cytosol] + Phosphate [cytosol] | several | - | (WP_034831951.1 and WP_088154684.1 and WP_088155873.1 and WP_088155875.1 and WP_088155879.1) or (WP_088150144.1 and WP_088151023.1 and WP_088152762.1 and WP_088152763.1 and WP_088152785.1) or (WP_088150144.1 and WP_088151066.1 and WP_088152762.1 and WP_088152763.1 and WP_088152785.1) | -
L-alanine transport in via proton symport (periplasm) | L-Alanine [periplasm] + H+ [periplasm] => L-Alanine [cytosol] + H+ [cytosol] | several | - | - | -
L-arabinose transport via proton antiport (periplasm) | L-Arabinose [cytosol] + H+ [periplasm] => H+ [cytosol] + L-Arabinose [periplasm] | several | - | WP_088157730.1 | -
L-arginine transport via ABC system (periplasm) | ATP [cytosol] + H2O [cytosol] + L-Arginine [periplasm] => ADP [cytosol] + L-Arginine [cytosol] + H+ [cytosol] + Phosphate [cytosol] | several | 3.6.3.21 | (WP_088152245.1 and WP_088154042.1) or (WP_088149806.1 and WP_088151342.1 and WP_088151344.1 and WP_088151345.1) or (WP_088156655.1 and WP_088156657.1 and WP_088156659.1 and WP_088156661.1) | -
L-asparagine reversible transport via proton symport (periplasm) | L-Asparagine [periplasm] + H+ [periplasm] <=> L-Asparagine [cytosol] + H+ [cytosol] | several | - | WP_088151378.1 | -
Arsenite transporter via sodium antiport (periplasm) | Arsenite [cytosol] + Sodium [periplasm] => Sodium [cytosol] + Arsenite [periplasm] | several | - | WP_088154140.1 | -
Arsenite efflux via ATP hydrolysis (periplasm) | Arsenite [cytosol] + ATP [cytosol] + H2O [cytosol] => ADP [cytosol] + H+ [cytosol] + Phosphate [cytosol] + Arsenite [periplasm] | several | 3.6.3.16 | WP_088156050.1 | -
L-aspartate transport via ABC system (periplasm) | ATP [cytosol] + H2O [cytosol] + L-Aspartate [periplasm] => ADP [cytosol] + L-Aspartate [cytosol] + H+ [cytosol] + Phosphate [cytosol] | several | 3.6.3.21 | WP_088156655.1 and WP_088156657.1 and WP_088156659.1 and WP_088156661.1 | -
Aspartate transport via proton symport (2 H) (periplasm) | L-Aspartate [periplasm] + 2 H+ [periplasm] => L-Aspartate [cytosol] + 2 H+ [cytosol] | several | - | WP_088150403.1 | -
Butanol transport via proton symport (periplasm) | H+ [periplasm] + Butanol [periplasm] <=> H+ [cytosol] + Butanol [cytosol] | several | - | - | -
Butanesulfonate transport via ABC system (periplasm) | ATP [cytosol] + H2O [cytosol] + Butanesulfonate [periplasm] => ADP [cytosol] + Butanesulfonate [cytosol] + H+ [cytosol] + Phosphate [cytosol] | several | - | (WP_088149251.1 and WP_088151670.1 and WP_088151726.1) or (WP_088149538.1 and WP_088149596.1 and WP_088150937.1) or (WP_088149692.1 and WP_088152419.1 and WP_088153263.1) or (WP_088151670.1 and WP_088151672.1 and WP_088151726.1) or (WP_088151672.1 and WP_088151676.1 and WP_088151726.1) | -
Butyrate transport via proton symport, reversible (periplasm) | Butyrate (n-C4:0) [periplasm] + H+ [periplasm] <=> Butyrate (n-C4:0) [cytosol] + H+ [cytosol] | several | - | - | -
Benzaldehyde transport in via proton symport (periplasm) | H+ [periplasm] + Benzaldehyde [periplasm] => H+ [cytosol] + Benzaldehyde [cytosol] | several | - | - | -
Benzoate transport in via proton symport (periplasm) | H+ [periplasm] + Benzoate [periplasm] => H+ [cytosol] + Benzoate [cytosol] | several | - | WP_088150403.1 | -
L-Cysteinylglycine (Cys-Gly) transport via ABC system (periplasm) | ATP [cytosol] + H2O [cytosol] + Cys-Gly [periplasm] => ADP [cytosol] + Cys-Gly [cytosol] + H+ [cytosol] + Phosphate [cytosol] | several | - | WP_034831951.1 and WP_088154684.1 and WP_088155873.1 and WP_088155875.1 and WP_088155879.1 | -
Choline transport via ABC system (periplasm) | ATP [cytosol] + H2O [cytosol] + Choline [periplasm] => ADP [cytosol] + Choline [cytosol] + H+ [cytosol] + Phosphate [cytosol] | several | - | (WP_088149667.1 and WP_088149668.1 and WP_088149669.1) or (WP_088149667.1 and WP_088149669.1 and WP_088149670.1) or (WP_088155219.1 and WP_088157734.1 and WP_088157736.1 and WP_088157738.1) | -
Chitobiose transport via PEP:Pyr PTS (periplasm) | Phosphoenolpyruvate [cytosol] + N,N'-diacetylchitobiose [periplasm] => Diacetylchitobiose-6-phosphate [cytosol] + Pyruvate [cytosol] | several | - | WP_088151847.1 | -
CITt kt | Citrate [periplasm] + H+ [periplasm] => Citrate [cytosol] + H+ [cytosol] | several | - | WP_088151415.1 or WP_088152541.1 | -
CO2 transporter via diffusion (periplasm) | CO2 [periplasm] <=> CO2 [cytosol] | several | - | none (spontaneous) | -
L-carnitine transport via ABC system (periplasm) | ATP [cytosol] + H2O [cytosol] + L-Carnitine [periplasm] => ADP [cytosol] + L-Carnitine [cytosol] + H+ [cytosol] + Phosphate [cytosol] | several | - | (WP_088149667.1 and WP_088149668.1 and WP_088149669.1) or (WP_088149667.1 and WP_088149669.1 and WP_088149670.1) or (WP_088149994.1 and WP_088156885.1 and WP_088156887.1) | -
L-carnitine outward transport (H+ antiport) | L-Carnitine [periplasm] + H+ [periplasm] <=> L-Carnitine [cytosol] + H+ [cytosol] | several | - | WP_088149362.1 or WP_088154267.1 | -
D-carnitine transport via ABC system (periplasm) | ATP [cytosol] + H2O [cytosol] + D-Carnitine [periplasm] => ADP [cytosol] + D-Carnitine [cytosol] + H+ [cytosol] + Phosphate [cytosol] | several | - | WP_088149994.1 and WP_088156885.1 and WP_088156887.1 | -
D-carnitine outward transport (H+ antiport) | D-Carnitine [periplasm] + H+ [periplasm] <=> D-Carnitine [cytosol] + H+ [cytosol] | several | - | WP_088149362.1 or WP_088154267.1 | -
Chromate transport via ABC system (periplasm) | ATP [cytosol] + H2O [cytosol] + Chromate [periplasm] => ADP [cytosol] + H+ [cytosol] + Phosphate [cytosol] + Chromate [cytosol] | several | - | WP_088150562.1 and WP_088155057.1 and WP_088155059.1 and WP_088155079.1 | -
Crotonobetaine transport via ABC system (periplasm) | ATP [cytosol] + H2O [cytosol] + Crotonobetaine [periplasm] => ADP [cytosol] + Crotonobetaine [cytosol] + H+ [cytosol] + Phosphate [cytosol] | several | - | WP_088149994.1 and WP_088156885.1 and WP_088156887.1 | -
Cronobetaine outward transport (H+ antiport) | Crotonobetaine [periplasm] + H+ [periplasm] <=> Crotonobetaine [cytosol] + H+ [cytosol] | several | - | WP_088149362.1 or WP_088154267.1 | -
Cyanate transport via proton symport (periplasm) | Cyanate [periplasm] + H+ [periplasm] => Cyanate [cytosol] + H+ [cytosol] | several | - | WP_088151792.1 | -
D-cysteine uptake via ABC system (periplasm) | ATP [cytosol] + H2O [cytosol] + D-Cysteine [periplasm] => ADP [cytosol] + D-Cysteine [cytosol] + H+ [cytosol] + Phosphate [cytosol] | several | - | - | -
D-arabinose transport via proton antiport (periplasm) | H+ [periplasm] + D Arabinose [cytosol] => H+ [cytosol] + D Arabinose [periplasm] | several | - | WP_088149630.1 or WP_088157730.1 | -
Deoxy D ribose transport via proton symport periplasm | H+ [periplasm] + Deoxyribose [periplasm] <=> H+ [cytosol] + Deoxyribose [cytosol] | several | - | - | -
1-deoxy-d-xyluose transport | H+ [periplasm] + 1-deoxy-D-xylulose [periplasm] => 1-deoxy-D-xylulose [cytosol] + H+ [cytosol] | several | - | - | -
Ethanesulfonate transport via ABC system (periplasm) | ATP [cytosol] + H2O [cytosol] + Ethanesulfonate [periplasm] => ADP [cytosol] + Ethanesulfonate [cytosol] + H+ [cytosol] + Phosphate [cytosol] | several | - | (WP_088149126.1 and WP_088150413.1 and WP_088151726.1) or (WP_088149251.1 and WP_088151670.1 and WP_088151726.1) or (WP_088149692.1 and WP_088152419.1 and WP_088153263.1) or (WP_088150936.1 and WP_088150937.1 and WP_088151013.1) or (WP_088151670.1 and WP_088151672.1 and WP_088151726.1) or (WP_088151672.1 and WP_088151676.1 and WP_088151726.1) | -
Ethanol reversible transport via diffusion (periplasm) | Ethanol [periplasm] <=> Ethanol [cytosol] | several | - | none (spontaneous) | -
Fatty-acid--CoA ligase (isobutanoate transport via vectoral Co-A coupling) | ATP [cytosol] + CoA [cytosol] + H+ [periplasm] + Isobutyrate [periplasm] => AMP [cytosol] + H+ [cytosol] + Diphosphate [cytosol] + Isobutyryl-CoA [cytosol] | several | - | - | -
Formaldehyde transport via diffusion (periplasm) | Formaldehyde [periplasm] <=> Formaldehyde [cytosol] | several | - | none (spontaneous) | -
Iron (II) transport via ABC system (GTP) (periplasm) | GTP [cytosol] + H2O [cytosol] + Fe2+ [periplasm] => Fe2+ [cytosol] + GDP [cytosol] + H+ [cytosol] + Phosphate [cytosol] | several | - | WP_088157255.1 | -
Iron (III) transport via ABC system (GTP) (periplasm) | GTP [cytosol] + H2O [cytosol] + Fe3+ [periplasm] => Fe3+ [cytosol] + GDP [cytosol] + H+ [cytosol] + Phosphate [cytosol] | several | - | WP_088157255.1 | -
Enterochelin transport2 via ABC system periplasm | ATP [cytosol] + Enterochelin [cytosol] + H2O [cytosol] => ADP [cytosol] + H+ [cytosol] + Phosphate [cytosol] + Enterochelin [periplasm] | several | - | WP_088158015.1 | -
Enterochelin transport (secretion) | Enterochelin [cytosol] + H+ [periplasm] => H+ [cytosol] + Enterochelin [periplasm] | several | - | WP_088149978.1 | -
Formamide transport | Formamide [cytosol] <=> Formamide [periplasm] | several | - | - | -
L-fucose transport via proton symport (periplasm) | L-Fucose [periplasm] + H+ [periplasm] <=> L-Fucose [cytosol] + H+ [cytosol] | several | - | - | -
Fumarate transport via proton symport (2 H) (periplasm) | Fumarate [periplasm] + 2 H+ [periplasm] => Fumarate [cytosol] + 2 H+ [cytosol] | several | - | WP_088150403.1 | -
Sn-glycerol-3-phosphocholine transport via ABC system (periplasm) | ATP [cytosol] + H2O [cytosol] + Sn-Glycero-3-phosphocholine [periplasm] => ADP [cytosol] + Sn-Glycero-3-phosphocholine [cytosol] + H+ [cytosol] + Phosphate [cytosol] | several | - | (WP_088151384.1 and WP_088151385.1 and WP_088151386.1 and WP_088151387.1) or (WP_088151384.1 and WP_088151385.1 and WP_088151386.1 and WP_088156667.1) | -
Sn-glycerol-3-phosphoethanolamine transport via ABC system (periplasm) | ATP [cytosol] + H2O [cytosol] + Sn-Glycero-3-phosphoethanolamine [periplasm] => ADP [cytosol] + Sn-Glycero-3-phosphoethanolamine [cytosol] + H+ [cytosol] + Phosphate [cytosol] | several | - | (WP_088151384.1 and WP_088151385.1 and WP_088151386.1 and WP_088151387.1) or (WP_088151384.1 and WP_088151385.1 and WP_088151386.1 and WP_088156667.1) | -
Sn-glycerol-3-phosphoglycerol transport via ABC system (periplasm) | ATP [cytosol] + H2O [cytosol] + Glycerophosphoglycerol [periplasm] => ADP [cytosol] + Glycerophosphoglycerol [cytosol] + H+ [cytosol] + Phosphate [cytosol] | several | - | (WP_088151384.1 and WP_088151385.1 and WP_088151386.1 and WP_088151387.1) or (WP_088151384.1 and WP_088151385.1 and WP_088151386.1 and WP_088156667.1) | -
Sn-glycerol-3-phosphoethanolamine transport via ABC system (periplasm) | ATP [cytosol] + H2O [cytosol] + Sn-Glycero-3-phospho-1-inositol [periplasm] => ADP [cytosol] + Sn-Glycero-3-phospho-1-inositol [cytosol] + H+ [cytosol] + Phosphate [cytosol] | several | - | (WP_088151384.1 and WP_088151385.1 and WP_088151386.1 and WP_088151387.1) or (WP_088151384.1 and WP_088151385.1 and WP_088151386.1 and WP_088156667.1) | -
Sn-glycerol-3-phosphoserine transport via ABC system (periplasm) | ATP [cytosol] + H2O [cytosol] + Glycerophosphoserine [periplasm] => ADP [cytosol] + Glycerophosphoserine [cytosol] + H+ [cytosol] + Phosphate [cytosol] | several | - | (WP_088151384.1 and WP_088151385.1 and WP_088151386.1 and WP_088151387.1) or (WP_088151384.1 and WP_088151385.1 and WP_088151386.1 and WP_088156667.1) | -
L-galactonate transport via proton symport (periplasm) | L-Galactonate [periplasm] + H+ [periplasm] => L-Galactonate [cytosol] + H+ [cytosol] | several | - | WP_088154204.1 | -
D-galactarte transport via proton symport, reversible (periplasm) | D-Galactarate [periplasm] + H+ [periplasm] <=> D-Galactarate [cytosol] + H+ [cytosol] | several | - | WP_088149622.1 | -
Galactitol transport via PEP:Pyr PTS (periplasm) | Phosphoenolpyruvate [cytosol] + Galactitol [periplasm] => Galactitol 1-phosphate [cytosol] + Pyruvate [cytosol] | several | - | - | -
D-glucose transport via ABC system (periplasm) | ATP [cytosol] + H2O [cytosol] + D-Glucose [periplasm] => ADP [cytosol] + D-Glucose [cytosol] + H+ [cytosol] + Phosphate [cytosol] | several | 3.6.3.17 | WP_088155841.1 and WP_088155843.1 and WP_088155845.1 and WP_088155847.1 | -
D-glucarate transport via proton symport, reversible (periplasm) | D-Glucarate [periplasm] + H+ [periplasm] <=> D-Glucarate [cytosol] + H+ [cytosol] | several | - | WP_088149622.1 | -
D-glucose transport in via proton symport (periplasm) | D-Glucose [periplasm] + H+ [periplasm] => D-Glucose [cytosol] + H+ [cytosol] | several | - | WP_088156471.1 | -
L-glutamine transport via ABC system (periplasm) | ATP [cytosol] + H2O [cytosol] + L-Glutamine [periplasm] => ADP [cytosol] + L-Glutamine [cytosol] + H+ [cytosol] + Phosphate [cytosol] | several | 3.6.3.21 | (WP_088152245.1 and WP_088154042.1) or (WP_088150357.1 and WP_088151546.1 and WP_088153368.1) or (WP_088150357.1 and WP_088153368.1 and WP_088153369.1) or (WP_088150357.1 and WP_088153369.1 and WP_088154046.1) | -
L-glutamate transport via ABC system (periplasm) | ATP [cytosol] + H2O [cytosol] + L-Glutamate [periplasm] => ADP [cytosol] + L-Glutamate [cytosol] + H+ [cytosol] + Phosphate [cytosol] | several | 3.6.3.21 | WP_088156655.1 and WP_088156657.1 and WP_088156659.1 and WP_088156661.1 | -
Glycine betaine transport via ABC system (periplasm) | ATP [cytosol] + H2O [cytosol] + Glycine betaine [periplasm] => ADP [cytosol] + Glycine betaine [cytosol] + H+ [cytosol] + Phosphate [cytosol] | several | - | (WP_088157734.1 and WP_088157736.1) or (WP_088149667.1 and WP_088149668.1 and WP_088149669.1) or (WP_088149667.1 and WP_088149669.1 and WP_088149670.1) or (WP_088150486.1 and WP_088150487.1 and WP_088150612.1) or (WP_088155219.1 and WP_088157734.1 and WP_088157736.1 and WP_088157738.1) | -
Glycine betaine transport via proton symport (periplasm) | Glycine betaine [periplasm] + H+ [periplasm] => Glycine betaine [cytosol] + H+ [cytosol] | several | - | WP_088149362.1 | -
Sn-Glycerol 2-phosphate transport via ABC system (periplasm) | ATP [cytosol] + H2O [cytosol] + Glycerol 2-phosphate [periplasm] => ADP [cytosol] + Glycerol 2-phosphate [cytosol] + H+ [cytosol] + Phosphate [cytosol] | several | - | (WP_088151384.1 and WP_088151385.1 and WP_088151386.1 and WP_088151387.1) or (WP_088151384.1 and WP_088151385.1 and WP_088151386.1 and WP_088156667.1) | -
Sn-Glycerol 3-phosphate transport via ABC system (periplasm) | ATP [cytosol] + H2O [cytosol] + Glycerol 3-phosphate [periplasm] => ADP [cytosol] + Glycerol 3-phosphate [cytosol] + H+ [cytosol] + Phosphate [cytosol] | several | 3.6.3.20 | (WP_088151384.1 and WP_088151385.1 and WP_088151386.1 and WP_088151387.1) or (WP_088151384.1 and WP_088151385.1 and WP_088151386.1 and WP_088156667.1) | -
D-glycerate transport via proton symport, reversible (periplasm) | (R)-Glycerate [periplasm] + H+ [periplasm] <=> (R)-Glycerate [cytosol] + H+ [cytosol] | several | - | WP_088149622.1 | -
Glycerol transport via channel (periplasm) | Glycerol [cytosol] <=> Glycerol [periplasm] | several | - | none (spontaneous) | -
Guanine transport in via proton symport (periplasm) | Guanine [periplasm] + H+ [periplasm] => Guanine [cytosol] + H+ [cytosol] | several | - | WP_088151497.1 | -
H2O transport via diffusion (periplasm) | H2O [periplasm] <=> H2O [cytosol] | several | - | WP_088150987.1 (can also be spontaneous) | -
H2s transport (periplasm) | Hydrogen sulfide [cytosol] => Hydrogen sulfide [periplasm] | several | - | none (spontaneous) | -
3-hydroxycinnamic acid transport via proton symport, reversible (periplasm) | 3-hydroxycinnamic acid [periplasm] + H+ [periplasm] <=> 3-hydroxycinnamic acid [cytosol] + H+ [cytosol] | several | - | WP_088150700.1 or WP_088152250.1 or WP_088152643.1 | -
Hexanoate transport via proton symport, reversible (periplasm) | H+ [periplasm] + Hexanoate (n-C6:0) [periplasm] <=> H+ [cytosol] + Hexanoate (n-C6:0) [cytosol] | several | - | - | -
L-histidine transport via ABC system (periplasm) | ATP [cytosol] + H2O [cytosol] + L-Histidine [periplasm] => ADP [cytosol] + H+ [cytosol] + L-Histidine [cytosol] + Phosphate [cytosol] | several | 3.6.3.21 | (WP_088152245.1 and WP_088154042.1) or (WP_088156655.1 and WP_088156657.1 and WP_088156659.1 and WP_088156661.1) | -
L-homoserineserine efflux via proton symport | L-Homoserine [cytosol] + H+ [periplasm] => H+ [cytosol] + L-Homoserine [periplasm] | several | - | WP_088152884.1 or WP_088153049.1 or WP_088153775.1 or WP_088154497.1 or WP_088157931.1 | -
3-(3-hydroxyphenyl)propionate transport via proton symport, reversible (periplasm) | 3-(3-hydroxy-phenyl)propionate [periplasm] + H+ [periplasm] <=> 3-(3-hydroxy-phenyl)propionate [cytosol] + H+ [cytosol] | several | - | WP_088150700.1 or WP_088152250.1 or WP_088152643.1 | -
Hypoxanthine transport in via proton symport (periplasm) | H+ [periplasm] + Hypoxanthine [periplasm] => H+ [cytosol] + Hypoxanthine [cytosol] | several | - | WP_088151497.1 | -
ICITt kt | H+ [periplasm] + Isocitrate [periplasm] <=> H+ [cytosol] + Isocitrate [cytosol] | several | - | WP_088151415.1 or WP_088152541.1 | -
L-isoleucine transport via ABC system (periplasm) | ATP [cytosol] + H2O [cytosol] + L-Isoleucine [periplasm] => ADP [cytosol] + H+ [cytosol] + L-Isoleucine [cytosol] + Phosphate [cytosol] | several | - | (WP_088156655.1 and WP_088156657.1 and WP_088156659.1 and WP_088156661.1) or (WP_088148962.1 and WP_088148963.1 and WP_088149627.1 and WP_088149628.1 and WP_088149629.1) or (WP_088150217.1 and WP_088152809.1 and WP_088152810.1 and WP_088152811.1 and WP_088152841.1) or (WP_088151247.1 and WP_088152809.1 and WP_088152810.1 and WP_088152811.1 and WP_088152841.1) or (WP_088151458.1 and WP_088152807.1 and WP_088152809.1 and WP_088152810.1 and WP_088152811.1) | -
Indole transport via proton symport, irreversible (periplasm) | H+ [cytosol] + Indole [cytosol] => H+ [periplasm] + Indole [periplasm] | several | - | WP_088152339.1 or (WP_088152325.1 and WP_088152353.1) or (WP_088149339.1 and WP_088152325.1 and WP_088152353.1) | -
Isethionate transport via ABC system (periplasm) | ATP [cytosol] + H2O [cytosol] + Isethionic acid [periplasm] => ADP [cytosol] + H+ [cytosol] + Isethionic acid [cytosol] + Phosphate [cytosol] | several | - | (WP_088149126.1 and WP_088150413.1 and WP_088151726.1) or (WP_088149251.1 and WP_088151670.1 and WP_088151726.1) or (WP_088149538.1 and WP_088149596.1 and WP_088150937.1) or (WP_088149692.1 and WP_088152419.1 and WP_088153263.1) or (WP_088150936.1 and WP_088150937.1 and WP_088151013.1) or (WP_088151670.1 and WP_088151672.1 and WP_088151726.1) or (WP_088151672.1 and WP_088151676.1 and WP_088151726.1) | -
KDO(2)-lipid IV A transport via ABC system (periplasm) | ATP [cytosol] + H2O [cytosol] + KDO(2)-lipid IV(A) [cytosol] => ADP [cytosol] + H+ [cytosol] + Phosphate [cytosol] + KDO(2)-lipid IV(A) [periplasm] | several | - | WP_088152048.1 or WP_088154737.1 or WP_088154943.1 | -
Lactose transport via proton aniport (periplasm) | Lactose [cytosol] + H+ [periplasm] => H+ [cytosol] + Lactose [periplasm] | several | - | WP_088157730.1 | -
L-leucine transport via ABC system (periplasm) | ATP [cytosol] + H2O [cytosol] + L-Leucine [periplasm] => ADP [cytosol] + H+ [cytosol] + L-Leucine [cytosol] + Phosphate [cytosol] | several | - | (WP_088152809.1 and WP_088152810.1 and WP_088152811.1 and WP_088152841.1) or (WP_088156655.1 and WP_088156657.1 and WP_088156659.1 and WP_088156661.1) or (WP_088148962.1 and WP_088148963.1 and WP_088149627.1 and WP_088149628.1 and WP_088149629.1) or (WP_088149650.1 and WP_088150217.1 and WP_088152809.1 and WP_088152810.1 and WP_088152811.1) or (WP_088150217.1 and WP_088152809.1 and WP_088152810.1 and WP_088152811.1 and WP_088152841.1) or (WP_088151247.1 and WP_088152809.1 and WP_088152810.1 and WP_088152811.1 and WP_088152841.1) or (WP_088151458.1 and WP_088152807.1 and WP_088152809.1 and WP_088152810.1 and WP_088152811.1) | -
D-Malate transport via proton symport (2 H) (periplasm) | 2 H+ [periplasm] + D-Malate [periplasm] => 2 H+ [cytosol] + D-Malate [cytosol] | several | - | WP_088150403.1 | -
Malate transport via proton symport (2 H) (periplasm) | 2 H+ [periplasm] + L-Malate [periplasm] => 2 H+ [cytosol] + L-Malate [cytosol] | several | - | WP_088150403.1 | -
Melibiose transport in via antiport (periplasm) | Melibiose [cytosol] + H+ [periplasm] => H+ [cytosol] + Melibiose [periplasm] | several | - | WP_088157730.1 | -

Subsystem: Transport, Inner Membrane